One subsystem of Path2Models BMID000000141993, a genome-scale metabolic model of Rhodococcus opacus (strain B4): 32 reactions and 115 genes.
The model assigns no subsystems; reactions are grouped by the KEGG pathway of their KEGG reaction, so a group may be only a fragment of its pathway. Arrows are two-way because the pipeline did not curate directions.

- H2O + L-glutamine zwitterion + 5-phosphoribosyl diphosphate <=> diphosphate(3-) + 5-phosphonato-D-ribosylaminium(1-) + L-glutamate in the intracellular. 5-phosphoribosylamine:diphosphate phospho-alpha-D-ribosyltransferase (glutamate-amidating) (EC 2.4.2.14), encoded by ROP_49230 or MetaCyc_GH0Q_4962_MONOMER.
- H2O + 2 ATP + L-glutamine zwitterion + bicarbonate <=> 2 H(+) + carbamoyl phosphate(2-) + 2 ADP + L-glutamate + phosphate in the intracellular. hydrogen-carbonate:L-glutamine amido-ligase (ADP-forming, carbamate-phosphorylating) (EC 6.3.5.5), encoded by ROP_69320 or ROP_69330 or MetaCyc_GH0Q_6988_MONOMER or MetaCyc_GH0Q_6989_MONOMER.
- H(+) + N-carbamoyl-L-aspartate(2-) + phosphate <=> carbamoyl phosphate(2-) + L-aspartate(1-) in the intracellular. carbamoyl-phosphate:L-aspartate carbamoyltransferase (EC 2.1.3.2), encoded by ROP_69290 or MetaCyc_GH0Q_6985_MONOMER.
- H(+) + IMP(2-) + L-aspartate(1-) + GTP <=> 2 H(+) + GDP(2-) + N(6)-(1,2-dicarboxylatoethyl)-AMP(4-) + phosphate in the intracellular. IMP:L-aspartate ligase (GDP-forming) (EC 6.3.4.4), encoded by ROP_56210 or MetaCyc_GH0Q_5664_MONOMER.
- AMP + fumarate(2-) <=> N(6)-(1,2-dicarboxylatoethyl)-AMP(4-) in the intracellular. N6-(1,2-dicarboxyethyl)AMP AMP-lyase (fumarate-forming) (EC 4.3.2.2), encoded by ROP_48780 or MetaCyc_GH0Q_4917_MONOMER.
- H2O + ATP + L-glutamine zwitterion + L-aspartate(1-) <=> H(+) + diphosphate(3-) + AMP + L-asparagine zwitterion + L-glutamate in the intracellular. L-aspartate:L-glutamine amido-ligase (AMP-forming) (EC 6.3.5.4), encoded by ROP_08660 or ROP_50720 or ROP_29650 or ROP_43680 or ROP_07340 or ROP_07350 or ROP_14700 or ROP_35350 or ROP_35360 or MetaCyc_GH0Q_5115_MONOMER.
- NH4(+) + L-aspartate(1-) <=> L-asparagine zwitterion + H2O in the intracellular. L-Asparagine amidohydrolase (EC 3.5.1.1, 3.5.1.38, 3.5.5.4), encoded by ROP_29650 or ROP_43680 or ROP_08660 or ROP_50720 or MetaCyc_GH0Q_2991_MONOMER or MetaCyc_GH0Q_4406_MONOMER.
- H(+) + diphosphate(3-) + AMP + L-asparagine zwitterion <=> NH4(+) + ATP + L-aspartate(1-) in the intracellular. L-aspartate:ammonia ligase (AMP-forming) (EC 6.3.1.1, 6.3.5.4), encoded by ROP_08660 or ROP_29650 or ROP_43680 or ROP_50720 or MetaCyc_GH0Q_5115_MONOMER.
- H2O + dioxygen + L-aspartate(1-) <=> NH4(+) + hydrogen peroxide + oxaloacetate in the intracellular. L-Aspartic acid:oxygen oxidoreductase (deaminating) (EC 1.4.3.15, 1.4.3.16, 1.4.3.2), encoded by ROP_07620.
- NH4(+) + fumarate(2-) <=> L-aspartate(1-) in the intracellular. L-Aspartate ammonia-lyase (EC 3.5.1.38, 4.3.1.1), encoded by ROP_14510 or ROP_43700 or ROP_44700 or ROP_pROB01_03030 or MetaCyc_GH0Q_1471_MONOMER or MetaCyc_GH0Q_2990_MONOMER or MetaCyc_GH0Q_4408_MONOMER or MetaCyc_GH0Q_4508_MONOMER or MetaCyc_GH0Q_7611_MONOMER.
- oxaloacetate + L-glutamate <=> 2-oxoglutarate + L-aspartate(1-) in the intracellular. L-Aspartate:2-oxoglutarate aminotransferase (EC 2.6.1.1), encoded by ROP_28320 or ROP_55340 or MetaCyc_GH0Q_2858_MONOMER or MetaCyc_GH0Q_4153_MONOMER.
- pyruvate + L-glutamate <=> 2-oxoglutarate + L-alanine zwitterion in the intracellular. L-Alanine:2-oxoglutarate aminotransferase (EC 2.6.1.2), encoded by ROP_55340 or ROP_33410 or ROP_43840 or ROP_28320 or MetaCyc_GH0Q_5578_MONOMER.
- H(+) + 2-oxoglutarate + L-glutamine zwitterion + NADPH <=> NADP(+) + 2 L-glutamate in the intracellular. L-Glutamate:NADP+ oxidoreductase (transaminating) (EC 1.4.1.13), encoded by ROP_07340 or ROP_07350 or ROP_14700 or ROP_35350 or ROP_35360 or ROP_04820 or ROP_11070 or ROP_11170 or ROP_28320 or ROP_28450 or ROP_30130 or ROP_47410 or ROP_53310 or ROP_08660 or ROP_50720 or MetaCyc_GH0Q_1490_MONOMER or MetaCyc_GH0Q_739_MONOMER or MetaCyc_GH0Q_740_MONOMER or MetaCyc_GH0Q_3560_MONOMER or MetaCyc_GH0Q_3561_MONOMER.
- H(+) + NADH(2-) + 2-oxoglutarate + L-glutamine zwitterion <=> NAD(+) + 2 L-glutamate in the intracellular. L-glutamate:NAD+ oxidoreductase (transaminating) (EC 1.4.1.14), encoded by ROP_07340 or ROP_07350 or ROP_14700 or ROP_35350 or ROP_35360 or ROP_04820 or ROP_11070 or ROP_11170 or ROP_28320 or ROP_28450 or ROP_30130 or ROP_47410 or ROP_53310 or ROP_08660 or ROP_50720 or MetaCyc_GH0Q_1490_MONOMER.
- H2O + NAD(+) + L-glutamate <=> H(+) + NADH(2-) + NH4(+) + 2-oxoglutarate in the intracellular. L-glutamate:NAD+ oxidoreductase (deaminating) (EC 1.4.1.2, 1.4.1.3, 1.4.1.4), encoded by ROP_11070 or ROP_47410 or ROP_04820 or ROP_28450 or ROP_30130 or ROP_53310 or ROP_11170 or ROP_07340 or ROP_07350 or ROP_14700 or ROP_28320 or ROP_35350 or ROP_35360 or MetaCyc_GH0Q_481_MONOMER or MetaCyc_GH0Q_2871_MONOMER or MetaCyc_GH0Q_2973_MONOMER or MetaCyc_GH0Q_2974_MONOMER or MetaCyc_GH0Q_3039_MONOMER or MetaCyc_GH0Q_5374_MONOMER or MetaCyc_GH0Q_1118_MONOMER or MetaCyc_GH0Q_2784_MONOMER or MetaCyc_GH0Q_3290_MONOMER or MetaCyc_GH0Q_4426_MONOMER or MetaCyc_GH0Q_4779_MONOMER or MetaCyc_GH0Q_5715_MONOMER.
- H2O + NADP(+) + L-glutamate <=> H(+) + NH4(+) + 2-oxoglutarate + NADPH in the intracellular. L-Glutamate:NADP+ oxidoreductase (deaminating) (EC 1.4.1.13, 1.4.1.2, 1.4.1.3, 1.4.1.4), encoded by ROP_04820 or ROP_28450 or ROP_30130 or ROP_53310 or ROP_11170 or ROP_07340 or ROP_07350 or ROP_11070 or ROP_14700 or ROP_28320 or ROP_35350 or ROP_35360 or ROP_47410 or MetaCyc_GH0Q_481_MONOMER or MetaCyc_GH0Q_1490_MONOMER or MetaCyc_GH0Q_2871_MONOMER or MetaCyc_GH0Q_2973_MONOMER or MetaCyc_GH0Q_2974_MONOMER or MetaCyc_GH0Q_3039_MONOMER or MetaCyc_GH0Q_5374_MONOMER or MetaCyc_GH0Q_739_MONOMER or MetaCyc_GH0Q_740_MONOMER or MetaCyc_GH0Q_1129_MONOMER or MetaCyc_GH0Q_3560_MONOMER or MetaCyc_GH0Q_3561_MONOMER.
- 4-oxobutanoate + L-glutamate <=> 4-aminobutanoate + 2-oxoglutarate in the intracellular. 4-aminobutanoate:2-oxoglutarate aminotransferase (EC 2.6.1.19), encoded by ROP_27590 or ROP_44590 or ROP_56630 or MetaCyc_GH0Q_2785_MONOMER or MetaCyc_GH0Q_4497_MONOMER or MetaCyc_GH0Q_5706_MONOMER.
- H(+) + L-glutamate <=> CO(2) + 4-aminobutanoate in the intracellular. L-glutamate 1-carboxy-lyase (4-aminobutanoate-forming) (EC 4.1.1.15, 4.1.1.19), encoded by ROP_60750 or MetaCyc_GH0Q_6121_MONOMER.
- 4-oxobutanoate + L-alanine zwitterion <=> 4-aminobutanoate + pyruvate in the intracellular. 4-aminobutyrate transaminase (pyruvate dependent) (EC 2.6.1.-, 2.6.1.96), encoded by ROP_27590 or ROP_44590 or ROP_56630.
- H2O + L-alanine zwitterion + NAD(+) <=> H(+) + NADH(2-) + NH4(+) + pyruvate in the intracellular. L-Alanine:NAD+ oxidoreductase (deaminating) (EC 1.4.1.1), encoded by ROP_33410 or ROP_43840 or ROP_55340 or MetaCyc_GH0Q_3367_MONOMER or MetaCyc_GH0Q_4422_MONOMER.
- 2 H(+) + NADH(2-) + succinate(2-) <=> 4-oxobutanoate + H2O + NAD(+) in the intracellular. Succinate-semialdehyde:NAD+ oxidoreductase (EC 1.2.1.16, 1.2.1.24), encoded by ROP_05000 or ROP_16680 or ROP_38130 or ROP_44580 or ROP_56370 or ROP_56610 or ROP_67050.
- 2 H2O + (S)-1-pyrroline-5-carboxylate + NAD(+) <=> H(+) + NADH(2-) + L-glutamate in the intracellular. (S)-1-pyrroline-5-carboxylate:NAD+ oxidoreductase (EC 1.5.1.-, 1.5.1.12), encoded by ROP_29500 or ROP_60130.
- H(+) + L-glutamine zwitterion + ADP + phosphate <=> NH4(+) + ATP + L-glutamate in the intracellular. L-Glutamate:ammonia ligase (ADP-forming) (EC 6.3.1.2), encoded by ROP_08840 or ROP_08930 or ROP_14190 or ROP_25430 or ROP_30240 or ROP_36750 or ROP_68270 or MetaCyc_GH0Q_889_MONOMER or MetaCyc_GH0Q_898_MONOMER or MetaCyc_GH0Q_1439_MONOMER or MetaCyc_GH0Q_2569_MONOMER or MetaCyc_GH0Q_3050_MONOMER or MetaCyc_GH0Q_3700_MONOMER.
- H2O + L-glutamine zwitterion <=> NH4(+) + L-glutamate in the intracellular. L-Glutamine amidohydrolase (EC 1.4.1.13, 1.4.7.1, 3.5.1.2, 3.5.1.38, 4.3.3.6, 6.3.5.4, 6.3.5.5), encoded by ROP_68270 or ROP_08840 or ROP_08930 or ROP_14190 or ROP_25430 or ROP_30240 or ROP_36750 or MetaCyc_GH0Q_1490_MONOMER or MetaCyc_GH0Q_6919_MONOMER or MetaCyc_GH0Q_739_MONOMER or MetaCyc_GH0Q_740_MONOMER or MetaCyc_GH0Q_3560_MONOMER or MetaCyc_GH0Q_3561_MONOMER or MetaCyc_GH0Q_5115_MONOMER or MetaCyc_GH0Q_6877_MONOMER or MetaCyc_GH0Q_6988_MONOMER or MetaCyc_GH0Q_6989_MONOMER.
- 2 H2O + (S)-1-pyrroline-5-carboxylate + NADP(+) <=> H(+) + NADPH + L-glutamate in the intracellular. (S)-1-pyrroline-5-carboxylate:NADP+ oxidoreductase (EC 1.5.1.12), encoded by ROP_29500 or ROP_60130 or MetaCyc_GH0Q_2976_MONOMER or MetaCyc_GH0Q_6059_MONOMER.
- L-glutamine zwitterion + beta-D-fructofuranose 6-phosphate(2-) <=> 2-ammonio-2-deoxy-D-glucopyranose 6-phosphate(1-) + L-glutamate in the intracellular. L-glutamine:D-fructose-6-phosphate isomerase (deaminating) (EC 2.6.1.16), encoded by ROP_62370 or ROP_12490 or MetaCyc_GH0Q_6283_MONOMER.
- H2O + 2-oxoglutaramate <=> NH4(+) + 2-oxoglutarate in the intracellular. 2-oxoglutaramate amidohydrolase (EC 3.5.1.-, 3.5.1.111, 3.5.1.3, 3.5.1.36), encoded by MetaCyc_GH0Q_2767_MONOMER.
- 2 H(+) + succinate(2-) + NADPH <=> 4-oxobutanoate + H2O + NADP(+) in the intracellular. Succinate-semialdehyde:NADP+ oxidoreductase (EC 1.2.1.16, 1.2.1.79), encoded by ROP_05000 or ROP_16680 or ROP_38130 or ROP_44580 or ROP_56370 or ROP_56610 or ROP_67050 or MetaCyc_GH0Q_4496_MONOMER or MetaCyc_GH0Q_5680_MONOMER or MetaCyc_GH0Q_5704_MONOMER or MetaCyc_GH0Q_7626_MONOMER or MetaCyc_GH0Q_3841_MONOMER.
- pyruvate + glycine <=> L-alanine zwitterion + glyoxylate in the intracellular. L-Alanine:glyoxylate aminotransferase (EC 2.6.1.44), encoded by ROP_33410 or ROP_43840 or ROP_55340.
- pyruvate + L-aspartate(1-) <=> L-alanine zwitterion + oxaloacetate in the intracellular. L-alanine:oxaloacetate aminotransferase (EC 2.6.1.12), encoded by ROP_33410 or ROP_43840 or ROP_55340.
- H(+) + diphosphate(3-) + AMP + (N(omega)-L-arginino)succinate(1-) <=> L-citrulline zwitterion + ATP + L-aspartate(1-) in the intracellular. L-Citrulline:L-aspartate ligase (AMP-forming) (EC 6.3.4.5), encoded by ROP_06810 or MetaCyc_GH0Q_685_MONOMER.
- L-argininium(1+) + fumarate(2-) <=> (N(omega)-L-arginino)succinate(1-) in the intracellular. 2-(Nomega-L-arginino)succinate arginine-lyase (fumarate-forming) (EC 4.3.2.1), encoded by ROP_06800 or MetaCyc_GH0Q_684_MONOMER.

Genes: ROP_49230, MetaCyc_GH0Q_4962_MONOMER, ROP_48780, MetaCyc_GH0Q_4917_MONOMER, ROP_56210, MetaCyc_GH0Q_5664_MONOMER, ROP_69320, ROP_69330, MetaCyc_GH0Q_6988_MONOMER, MetaCyc_GH0Q_6989_MONOMER, ROP_69290, MetaCyc_GH0Q_6985_MONOMER, ROP_08660, ROP_50720, ROP_29650, ROP_43680, ROP_07340, ROP_07350, ROP_14700, ROP_35350, ROP_35360, MetaCyc_GH0Q_5115_MONOMER, MetaCyc_GH0Q_2991_MONOMER, MetaCyc_GH0Q_4406_MONOMER, ROP_07620, ROP_28320, ROP_55340, MetaCyc_GH0Q_2858_MONOMER, MetaCyc_GH0Q_4153_MONOMER, ROP_06810, MetaCyc_GH0Q_685_MONOMER, ROP_14510, ROP_43700, ROP_44700, ROP_pROB01_03030, MetaCyc_GH0Q_1471_MONOMER, MetaCyc_GH0Q_2990_MONOMER, MetaCyc_GH0Q_4408_MONOMER, MetaCyc_GH0Q_4508_MONOMER, MetaCyc_GH0Q_7611_MONOMER, ROP_06800, MetaCyc_GH0Q_684_MONOMER, ROP_33410, ROP_43840, MetaCyc_GH0Q_5578_MONOMER, MetaCyc_GH0Q_3367_MONOMER, MetaCyc_GH0Q_4422_MONOMER, ROP_05000, ROP_16680, ROP_38130, ROP_44580, ROP_56370, ROP_56610, ROP_67050, MetaCyc_GH0Q_4496_MONOMER, MetaCyc_GH0Q_5680_MONOMER, MetaCyc_GH0Q_5704_MONOMER, MetaCyc_GH0Q_7626_MONOMER, MetaCyc_GH0Q_3841_MONOMER, ROP_04820, ROP_11070, ROP_11170, ROP_28450, ROP_30130, ROP_47410, ROP_53310, MetaCyc_GH0Q_1490_MONOMER, MetaCyc_GH0Q_739_MONOMER, MetaCyc_GH0Q_740_MONOMER, MetaCyc_GH0Q_3560_MONOMER, MetaCyc_GH0Q_3561_MONOMER, MetaCyc_GH0Q_481_MONOMER, MetaCyc_GH0Q_2871_MONOMER, MetaCyc_GH0Q_2973_MONOMER, MetaCyc_GH0Q_2974_MONOMER, MetaCyc_GH0Q_3039_MONOMER, MetaCyc_GH0Q_5374_MONOMER, MetaCyc_GH0Q_1118_MONOMER, MetaCyc_GH0Q_2784_MONOMER, MetaCyc_GH0Q_3290_MONOMER, MetaCyc_GH0Q_4426_MONOMER, MetaCyc_GH0Q_4779_MONOMER, MetaCyc_GH0Q_5715_MONOMER, MetaCyc_GH0Q_1129_MONOMER, ROP_27590, ROP_44590, ROP_56630, MetaCyc_GH0Q_2785_MONOMER, MetaCyc_GH0Q_4497_MONOMER, MetaCyc_GH0Q_5706_MONOMER, ROP_60750, MetaCyc_GH0Q_6121_MONOMER, ROP_08840, ROP_08930, ROP_14190, ROP_25430, ROP_30240, ROP_36750, ROP_68270, MetaCyc_GH0Q_889_MONOMER, MetaCyc_GH0Q_898_MONOMER, MetaCyc_GH0Q_1439_MONOMER, MetaCyc_GH0Q_2569_MONOMER, MetaCyc_GH0Q_3050_MONOMER, MetaCyc_GH0Q_3700_MONOMER, MetaCyc_GH0Q_6919_MONOMER, MetaCyc_GH0Q_6877_MONOMER, ROP_29500, ROP_60130, MetaCyc_GH0Q_2976_MONOMER, MetaCyc_GH0Q_6059_MONOMER, ROP_62370, ROP_12490, MetaCyc_GH0Q_6283_MONOMER, MetaCyc_GH0Q_2767_MONOMER

Subsystem: Alanine, aspartate and glutamate metabolism